Organism: Acer truncatum
Source: MapMan bin assignment (PLAZA 5.0)

Genes assigned to this bin (2):
- Atru.chr7.2547
- Atru.chr7.1979

MapMan bin: Protein homeostasis > ubiquitin-proteasome system > ubiquitin-fold protein deconjugation > ubiquitin deconjugation > UBP deubiquitinase activities > deubiquitinase (UBP22)
Identifier: 19.2.3.1.1.7
Parent bin: Protein homeostasis > ubiquitin-proteasome system > ubiquitin-fold protein deconjugation > ubiquitin deconjugation > UBP deubiquitinase activities
